One subsystem of AGORA2 Gordonia rubripertincta NBRC 101908, a genome-scale metabolic model of Gordonia rubripertincta NBRC 101908, version 2.01: 7 reactions and 16 genes.
Reactions are grouped by the subsystem they have in other AGORA2 strains.

reaction | equation | compartment | EC | gene rule | PMID
2-Oxo-2,5-dihydrofuran-5-acetate delta3-delat2-isomerase | Muconolactone <-> 5-Oxo-4,5-dihydrofuran-2-acetate | cytoplasm | 5.3.3.4 | g.23931.CDS.2087 | -
3-oxoadipate enol-lactone hydrolase | 5-Oxo-4,5-dihydrofuran-2-acetate + H2O -> 3-Oxoadipate + H+ | cytoplasm | 3.1.1.24 | g.23931.CDS.4735 or g.23931.CDS.3972 or g.23931.CDS.1467 or g.23931.CDS.2895 | -
benzoate 1,2-dioxygenase | benzoate + H+ + NADH + O2 -> cis-1,2-dihydroxycyclohexa-3,5-diene-1-carboxylate + NAD+ | cytoplasm | 1.14.12.10 | g.23931.CDS.2422 or g.23931.CDS.3833 or g.23931.CDS.194 or g.23931.CDS.3861 or g.23931.CDS.2974 or g.23931.CDS.3772 or g.23931.CDS.3256 | -
1,2-dihydrodihydroxybenzoate dehydrogenase | cis-1,2-dihydroxycyclohexa-3,5-diene-1-carboxylate + NAD+ -> Catechol + CO2 + H+ + NADH | cytoplasm | 1.3.1.25 | g.23931.CDS.2259 or g.23931.CDS.3587 | -
catechol 1,2-dioxygenase | Catechol + O2 -> cis,cis-Muconate + H+ | cytoplasm | 1.13.11.1 | g.23931.CDS.2873 or g.23931.CDS.2873 | -
muconate cycloisomerase | cis,cis-Muconate + H+ <-> mucolactone | cytoplasm | 5.5.1.1 | g.23931.CDS.2531 | -
Benzoate 1,2-dioxygenase, NADP | benzoate + H+ + NADPH + O2 -> cis-1,2-dihydroxycyclohexa-3,5-diene-1-carboxylate + NADP+ | cytoplasm | 1.14.12.10 | g.23931.CDS.194 or g.23931.CDS.3833 or g.23931.CDS.2422 or g.23931.CDS.3861 or g.23931.CDS.2974 or g.23931.CDS.3772 or g.23931.CDS.3256 | -

Genes: g.23931.CDS.2087, g.23931.CDS.2422, g.23931.CDS.3833, g.23931.CDS.194, g.23931.CDS.3861, g.23931.CDS.2974, g.23931.CDS.3772, g.23931.CDS.3256, g.23931.CDS.2259, g.23931.CDS.3587, g.23931.CDS.2873, g.23931.CDS.2531, g.23931.CDS.4735, g.23931.CDS.3972, g.23931.CDS.1467, g.23931.CDS.2895

Subsystem: Benzoate degradation